EMBL GEMs Anaerobium acetethylicum GluBS11: genome-scale metabolic model of Anaerobium acetethylicum GluBS11
Built automatically with CarveMe from the RefSeq genome (Machado et al. 2018, PMID 30192979).

The model has 1407 reactions, 1028 metabolites and 761 genes. Metabolites by compartment: cytosol 735, extracellular space 159, periplasm 134.
The model file names no subsystems; reactions are grouped by the subsystem or pathway that their identifiers have in BiGG, VMH, KEGG or MetaCyc, so a group may be only a fragment of its pathway.

Subsystems (reactions, genes):
- Exchange and demand reactions: 161, 0
- Cofactor and Prosthetic Group Biosynthesis: 115, 92
- Cell Envelope Biosynthesis: 107, 40
- Alternate Carbon Metabolism: 106, 133
- Glycerophospholipid metabolism: 91, 11
- Transport, Inner Membrane: 87, 58
- Nucleotide Salvage Pathway: 80, 47
- Transport: 79, 109
- Transport, Outer Membrane Porin: 64, 2
- Membrane Lipid Metabolism: 37, 12
- Transport, extracellular: 34, 21
- Arginine and proline metabolism: 27, 22
- Inorganic Ion Transport and Metabolism: 27, 15
- Tyrosine, Tryptophan, and Phenylalanine Metabolism: 22, 26
- Purine and Pyrimidine Biosynthesis: 21, 23
- Reactions with no subsystem: 20, 15
- Glycolysis / Gluconeogenesis: 18, 32
- Methionine Metabolism: 17, 9
- Valine, leucine, and isoleucine metabolism: 15, 12
- Folate Metabolism: 14, 9
- Threonine and Lysine Metabolism: 12, 14
- Pentose phosphate pathway: 12, 22
- Pyruvate metabolism: 11, 21
- Cysteine Metabolism: 10, 13
- Amino acids and related molecules: 10, 7
- Histidine metabolism: 9, 11
- Transport, Outer Membrane: 8, 2
- Vitamins and Cofactor Biosynthesis: 8, 6
- Carbohydrates and related molecules: 8, 5
- Citric Acid Cycle: 7, 6
- Glycine and Serine Metabolism: 7, 11
- Amino Acid Metabolism: 6, 4
- Energy Metabolism: 6, 7
- 4 hydroxyphenylacetate catabolism: 5, 2
- Alanine and Aspartate Metabolism: 5, 6
- Lipids: 4, 1
- Methylglyoxal Metabolism: 4, 6
- Butanoate metabolism: 4, 4
- Oxidative Phosphorylation: 4, 3
- Galactose metabolism: 4, 3
- Glyoxylate Metabolism: 4, 3
- Anaplerotic Reactions: 4, 6
- Lipopolysaccharide Biosynthesis / Recycling: 4, 0
- Aromatic Acid Breakdown: 3, 2
- Lysine biosynthesis: 3, 2
- Nucleotide Metabolism: 3, 3
- Starch and sucrose metabolism: 3, 5
- Pyrimidine metabolism: 3, 3
- Fatty Acid Metabolism: 3, 0
- Fatty acid activation: 3, 2
- Fructose and mannose metabolism: 3, 6
- Glutamate metabolism: 3, 5
- Glycine, serine, alanine, and threonine metabolism: 3, 3
- Central Metabolism: 3, 4
- PHAs Metabolism: 2, 0
- Tyrosine metabolism: 2, 1
- Thiamine metabolism: 2, 1
- Glycerolipid metabolism: 2, 3
- Tryptophan metabolism: 2, 3
- Aromatic Compound degradation: 2, 0
- Folate biosynthesis: 2, 2
- Riboflavin metabolism: 2, 2
- Polyprenyl Metabolism: 2, 1
- Glucan Metabolism: 2, 2
- Glyoxylate and dicarboxylate metabolism: 2, 0
- Mannitol Metabolism: 2, 1
- NAD Metabolism: 2, 2
- Biomass and maintenance functions: 2, 3
- Respiration: 2, 2
- Sulfur metabolism: 2, 0
- Xylan Metabolism: 2, 2
- Benzoate degradation: 1, 1
- Nucleotides: 1, 1
- IMP Biosynthesis: 1, 2
- Starch metabolism: 1, 1
- Phenylalanine, tyrosine and tryptophan biosynthesis: 1, 2
- Glycine, serine and threonine metabolism: 1, 0
- Coenzymes and prosthetic groups: 1, 1
- Other Amino Acid Metabolism: 1, 1
- Other function: 1, 1
- Alternate Carbon and Nitrogen source, Amines and Polyamines Metabolism: 1, 1
- Phenylacetyl-CoA pathway: 1, 0
- Fatty Acid Degradation: 1, 2
- Phosphate and sulfur: 1, 0
- Membrane bioenergetics: 1, 1
- Putative Transporters: 1, 0
- Glycogen Metabolism: 1, 1
- Glutathione metabolism: 1, 1
- Nitrite metabolism: 1, 1
- Citrate cycle (TCA cycle): 1, 1
- Murein Recycling: 1, 1
- Laminarine Metabolism: 1, 2
- Photosynthesis: 1, 1
- 1 2 Propanediol Catabolism: 1, 1
- Nicotinate and nicotinamide metabolism: 1, 1
- Purine metabolism: 1, 2
- Nitrogen metabolism: 1, 0
- Nitrate Reduction Pathway: 1, 3
- Phenylalanine metabolism: 1, 0
- Nucleotides and nucleic acids: 1, 1
- Redox Metabolism: 1, 1
- Vitamin B6 metabolism: 1, 1
- Raffinose Metabolism: 1, 4
- Alternate Carbon source: 1, 2
- Pentose and glucuronate interconversions: 1, 1
- Secondary transporters: 1, 1
- Oxidoreduction of electron transfer metabolites: 1, 1
- SUCC transport: 1, 1
- FUM transport: 1, 0
- Lipopolysaccharide biosynthesis: 1, 1
- ATP-driven transport: 1, 5
- Nucleotide interconversion: 1, 0
- Aminosugar metabolism: 1, 1

Biomass reaction Biomass reaction: 0.000215957 10-Formyltetrahydrofolate + 0.497466 L-Alanine + 0.000215957 S-Adenosyl-L-methionine + 0.286451 L-Arginine + 0.233442 L-Asparagine + 0.233442 L-Aspartate + 52.4155 ATP + 0.00504062 Calcium + 0.00504062 Chloride + 0.000557809 Coenzyme A + 9.68419e-05 Co2+ + 0.129292 CTP + 0.000686609 Cu2+ + 0.0886878 L-Cysteine + 0.0253397 DATP + 0.0261638 DCTP + 0.0261638 DGTP + 0.0253397 DTTP + 0.000215957 Flavin adenine dinucleotide oxidized + 0.00650293 Fe2+ + 0.00756142 Fe3+ + 0.254849 L-Glutamine + 0.254849 L-Glutamate + 0.59329 Glycine + 0.208303 GTP + 47.0666 H2O + 0.0917461 L-Histidine + 0.281354 L-Isoleucine + 0.189029 Potassium + 0.436303 L-Leucine + 0.332324 L-Lysine + 0.148832 L-Methionine + 0.00840103 Magnesium + 0.000215957 5,10-Methylenetetrahydrofolate + 0.000669178 Mn2+ + 9.68419e-05 Menaquinol 8 + 0.00177318 Nicotinamide adenine dinucleotide + 0.000432883 Nicotinamide adenine dinucleotide phosphate + 0.179414 L-Phenylalanine + 0.214074 L-Proline + 0.000215957 Pyridoxal 5'-phosphate + 0.000215957 Riboflavin + 0.208977 L-Serine + 0.004201 Sulfate + 0.000215957 5,6,7,8-Tetrahydrofolate + 0.000215957 Thiamine diphosphate + 0.245675 L-Threonine + 0.0550478 L-Tryptophan + 0.133541 L-Tyrosine + 0.0968419 Undecaprenyl-diphospho-N-acetylmuramoyl-(N-acetylglucosamine)-L-ala-D-glu-meso-2,6-diaminopimeloyl-D-ala-D-ala + 0.139553 UTP + 0.409798 L-Valine + 0.000330231 Zinc => 52.2462 ADP + 52.2462 H+ + 52.242 Phosphate + 0.749462 Diphosphate